L-homocysteine biosynthesis in Aspergillus novoparasiticus

Class: Amino-acid biosynthesis. Proteins placed by automatic annotation (unreviewed entries).

Sub-pathway: L-homocysteine from S-adenosyl-L-homocysteine
Step 1 of 1: adenosylhomocysteinase (EC 3.13.2.1). Genes: BDV33DRAFT_99690 (A0A5N6ES11)
  S-adenosyl-L-homocysteine + H2O = L-homocysteine + adenosine [RHEA:21708]
